A KEGG organism pathway
Organism: Ruditapes philippinarum (Manila clam) (Eukaryotes > Animals > other Protostomes > Mollusks)
Genes are placed on KEGG's reference pathway by orthology. The organism may not use every step.

Genes:
132717376: E3 ubiquitin-protein ligase RBX1 [K03868; EC 2.3.2.32]
132727075: cullin-4A-like [K10609]
132737036: DNA damage-binding protein 1-like [K10610]
132713151: DNA damage-binding protein 2-like [K10140]
132731829: DNA repair protein complementing XP-C cells-like [K10838]
132722486: UV excision repair protein RAD23 homolog A-like isoform X1 [K10839]
132722870: uncharacterized protein LOC132722870 [K10840]
132756041: uncharacterized protein LOC132756041 [K10840]
132753745: DNA excision repair protein ERCC-8-like [K10570]
132755906: DNA excision repair protein ERCC-6-like [K10841]
132731630: UV-stimulated scaffold protein A-like isoform X1 [K23720]
132731782: DNA-directed RNA polymerase II subunit RPB1-like [K03006; EC 2.7.7.6]
132726095: DNA-directed RNA polymerase II subunit RPB2 isoform X1 [K03010; EC 2.7.7.6]
132741888: DNA-directed RNA polymerase II subunit RPB3-like [K03011]
132723122: DNA-directed RNA polymerase II subunit RPB4-like [K03012]
132758718: LOW QUALITY PROTEIN: DNA-directed RNA polymerases I, II, and III subunit RPABC1-like [K03013]
132753886: DNA-directed RNA polymerases I, II, and III subunit RPABC2-like [K03014]
132734704: DNA-directed RNA polymerase II subunit RPB7 [K03015]
132759788: DNA-directed RNA polymerases I, II, and III subunit RPABC3-like isoform X1 [K03016]
132714243: DNA-directed RNA polymerase II subunit RPB9-like [K03017]
132738280: DNA-directed RNA polymerase II subunit RPB11-a-like [K03008]
132731757: cyclin-dependent kinase 7-like isoform X1 [K02202; EC 2.7.11.22, 2.7.11.23]
132716351: CDK-activating kinase assembly factor MAT1-like [K10842]
132737083: cyclin-H-like [K06634]
132737767: general transcription and DNA repair factor IIH helicase subunit XPB-like [K10843; EC 5.6.2.4]
132714384: general transcription and DNA repair factor IIH helicase subunit XPD-like [K10844; EC 5.6.2.3]
132738983: general transcription factor IIH subunit 1-like [K03141]
132760337: general transcription factor IIH subunit 1-like [K03141]
132715313: LOW QUALITY PROTEIN: general transcription factor IIH subunit 2-like [K03142]
132742151: general transcription factor IIH subunit 2-like [K03142]
132747236: general transcription factor IIH subunit 3-like isoform X1 [K03143]
132738798: general transcription factor IIH subunit 4-like [K03144]
132759837: DNA repair protein complementing XP-A cells homolog [K10847]
132756793: replication protein [K07466]
132738975: replication protein [K10739]
132750460: uncharacterized protein LOC132750460 [K10740]
132758312: DNA repair endonuclease XPF-like [K10848; EC 3.1.-.-]
132729274: DNA excision repair protein ERCC-1-like [K10849]
132746562: DNA polymerase delta catalytic subunit-like isoform X1 [K02327; EC 2.7.7.7]
132735926: DNA polymerase delta subunit 2-like [K02328]
132739124: DNA polymerase delta subunit 3-like isoform X1 [K03504]
132730557: DNA polymerase delta subunit 4-like [K03505]
132715951: DNA polymerase epsilon catalytic subunit A-like [K02324; EC 2.7.7.7]
132751639: DNA polymerase epsilon catalytic subunit A-like [K02324; EC 2.7.7.7]
132745534: DNA polymerase epsilon subunit 2-like [K02325; EC 2.7.7.7]
132716441: DNA polymerase epsilon subunit 3-like [K02326; EC 2.7.7.7]
132734309: DNA polymerase epsilon subunit 3-like [K02326; EC 2.7.7.7]
132759162: DNA polymerase epsilon subunit 4-like [K03506; EC 2.7.7.7]
132715986: proliferating cell nuclear antigen-like [K04802]
132724381: replication factor [K10754]

This pathway is Nucleotide excision repair - Ruditapes philippinarum (Manila clam).
KEGG pathway rphi03420
Class: Genetic Information Processing > Replication and repair
